Organism: Boseongicola aestuarii. Proteins placed by automatic annotation (unreviewed entries).

Member: 3-hydroxyacyl-CoA dehydrogenase (EC 1.1.1.35). Genes: fadJ_1 (BOA8489_02765, A0A238J1Q1), fadJ_2 (BOA8489_03371, A0A238J3K1), fadB_2 (BOA8489_03720, A0A238J4J1)
  a (3S)-3-hydroxyacyl-CoA + NAD(+) = a 3-oxoacyl-CoA + NADH + H(+) [RHEA:22432]
Other members. Genes: fadB_1 (BOA8489_01241, A0A238IXF5)

Pathway: fatty acid beta-oxidation (lipid metabolism) in Boseongicola aestuarii.
